Amino sugar and nucleotide sugar metabolism - Sneathia vaginalis
KEGG pathway sns00520
Organism: Sneathia vaginalis (Prokaryotes > Bacteria > Fusobacteriota > Sneathia)
The steps and any description are KEGG's general ones. This genome's genes are matched to them by orthology.
Class: Metabolism > Glycan biosynthesis and metabolism

UDP-MurNAc biosynthesis, Fru-6P => UDP-MurNAc (module M00995, complete in this genome)
1) D-Fructose 6-phosphate => D-Glucosamine 6-phosphate. L-Glutamine + D-Fructose 6-phosphate <=> L-Glutamate + D-Glucosamine 6-phosphate (R00768, EC 2.6.1.16). Catalysed by glutamine---fructose-6-phosphate transaminase (isomerizing): VC03_02005.
2) D-Glucosamine 6-phosphate <=> alpha-D-Glucosamine 1-phosphate. alpha-D-Glucosamine 1-phosphate <=> D-Glucosamine 6-phosphate (R02060, EC 5.4.2.10). Catalysed by phosphoglucosamine mutase: VC03_01420.
3) alpha-D-Glucosamine 1-phosphate => N-Acetyl-alpha-D-glucosamine 1-phosphate. Acetyl-CoA + alpha-D-Glucosamine 1-phosphate <=> CoA + N-Acetyl-alpha-D-glucosamine 1-phosphate (R05332, EC 2.3.1.157). Catalysed by bifunctional UDP-N-acetylglucosamine pyrophosphorylase / glucosamine-1-phosphate N-acetyltransferase: glmU (VC03_02405).
4) N-Acetyl-alpha-D-glucosamine 1-phosphate => UDP-N-acetyl-alpha-D-glucosamine. UTP + N-Acetyl-alpha-D-glucosamine 1-phosphate <=> Diphosphate + UDP-N-acetyl-alpha-D-glucosamine (R00416, EC 2.7.7.23). Catalysed by bifunctional UDP-N-acetylglucosamine pyrophosphorylase / glucosamine-1-phosphate N-acetyltransferase: glmU.
5) UDP-N-acetyl-alpha-D-glucosamine => UDP-N-acetyl-3-(1-carboxyvinyl)-D-glucosamine. Phosphoenolpyruvate + UDP-N-acetyl-alpha-D-glucosamine <=> UDP-N-acetyl-3-(1-carboxyvinyl)-D-glucosamine + Orthophosphate (R00660, EC 2.5.1.7). Catalysed by UDP-N-acetylglucosamine 1-carboxyvinyltransferase: VC03_05105.
6) UDP-N-acetyl-3-(1-carboxyvinyl)-D-glucosamine => UDP-N-acetylmuramate. UDP-N-acetylmuramate + NAD+ <=> UDP-N-acetyl-3-(1-carboxyvinyl)-D-glucosamine + NADH + H+ (R03191, EC 1.3.1.98). Catalysed by UDP-N-acetylmuramate dehydrogenase: VC03_00710. Alternatively: UDP-N-acetylmuramate + NADP+ <=> UDP-N-acetyl-3-(1-carboxyvinyl)-D-glucosamine + NADPH + H+ (R03192, EC 1.3.1.98). Catalysed by UDP-N-acetylmuramate dehydrogenase: VC03_00710.

UDP-Glc biosynthesis, Glc => UDP-Glc (module M00549, complete in this genome)
1) alpha-D-Glucose => alpha-D-Glucose 6-phosphate. ATP + alpha-D-Glucose <=> ADP + alpha-D-Glucose 6-phosphate (R01786, EC 2.7.1.2). Catalysed by glucokinase: VC03_04790.
2) alpha-D-Glucose 6-phosphate <=> D-Glucose 1-phosphate. D-Glucose 1-phosphate <=> alpha-D-Glucose 6-phosphate (R00959, EC 5.4.2.2). Catalysed by phosphoglucomutase: VC03_04000, VC03_05330.
3) D-Glucose 1-phosphate <=> UDP-glucose. UTP + D-Glucose 1-phosphate <=> Diphosphate + UDP-glucose (R00289, EC 2.7.7.9). Catalysed by UTP--glucose-1-phosphate uridylyltransferase: VC03_03345.

GDP-Man biosynthesis, Fru-6P => GDP-Man (module M01000, partly present)
1) D-Fructose 6-phosphate <=> D-Mannose 6-phosphate. D-Mannose 6-phosphate <=> D-Fructose 6-phosphate (R00772, EC 5.3.1.8). Catalysed by mannose-6-phosphate isomerase: VC03_01015.
2) D-Mannose 6-phosphate <=> D-Mannose 1-phosphate. Reaction R01818. No gene is listed for this step.
3) D-Mannose 1-phosphate <=> GDP-mannose. GTP + D-Mannose 1-phosphate <=> Diphosphate + GDP-mannose (R00885, EC 2.7.7.13). Catalysed by mannose-1-phosphate guanylyltransferase: VC03_04065.

Further reactions
* UDP-glucose <=> UDP-alpha-D-galactose (R00291, EC 5.1.3.2). Catalysed by UDP-glucose 4-epimerase: VC03_04015.
* D-Glucosamine 6-phosphate => D-Fructose 6-phosphate. D-Glucosamine 6-phosphate + H2O <=> D-Fructose 6-phosphate + Ammonia (R00765, EC 3.5.99.6). Catalysed by glucosamine-6-phosphate deaminase: nagB (VC03_00255).
* N-Acetyl-D-glucosamine 6-phosphate => D-Glucosamine 6-phosphate. N-Acetyl-D-glucosamine 6-phosphate + H2O <=> D-Glucosamine 6-phosphate + Acetate (R02059, EC 3.5.1.25). Catalysed by N-acetylglucosamine-6-phosphate deacetylase: VC03_01200.
* N-Acetyl-D-glucosamine => N-Acetyl-D-glucosamine 6-phosphate. Protein N(pi)-phospho-L-histidine + N-Acetyl-D-glucosamine <=> Protein histidine + N-Acetyl-D-glucosamine 6-phosphate (R05199, EC 2.7.1.193). Catalysed by sugar PTS system EIIA component: VC03_04340; N-acetylglucosamine PTS system EIICBA or EIICB component: VC03_01950.
* Chitobiose => N-Acetyl-D-glucosamine. Chitobiose + H2O <=> 2 N-Acetyl-D-glucosamine (R00022, EC 3.2.1.52). Catalysed by beta-N-acetylhexosaminidase: VC03_04720.
* N-Acetylmuramate => N-Acetylmuramic acid 6-phosphate. N-Acetylmuramate + Protein N(pi)-phospho-L-histidine <=> N-Acetylmuramic acid 6-phosphate + Protein histidine (R08559, EC 2.7.1.192). Catalysed by sugar PTS system EIIA component: VC03_04340.
* alpha-D-Glucose 6-phosphate <=> beta-D-Fructose 6-phosphate (R02740, EC 5.3.1.9). Catalysed by glucose-6-phosphate isomerase: VC03_01280.
* alpha-D-Glucose 6-phosphate <=> D-Fructose 6-phosphate (R13199, EC 5.3.1.9). Catalysed by glucose-6-phosphate isomerase: VC03_01280.
* D-Glucose 1-phosphate <=> ADP-glucose. ATP + D-Glucose 1-phosphate <=> Diphosphate + ADP-glucose (R00948, EC 2.7.7.27). Catalysed by glucose-1-phosphate adenylyltransferase: VC03_03445.
* D-Mannose => D-Mannose 6-phosphate. Protein N(pi)-phospho-L-histidine + D-Mannose <=> Protein histidine + D-Mannose 6-phosphate (R02630, EC 2.7.1.191). Catalysed by mannose PTS system EIIAB component: VC03_06440; mannose PTS system EIIC component: VC03_02170, VC03_02200, VC03_06445; mannose PTS system EIID component: VC03_02175, VC03_06450.
* D-Glucose => alpha-D-Glucose 6-phosphate. Protein N(pi)-phospho-L-histidine + D-Glucose <=> Protein histidine + alpha-D-Glucose 6-phosphate (R02738, EC 2.7.1.199). Catalysed by sugar PTS system EIIA component: VC03_04340; maltose/glucose PTS system EIICB component: VC03_04105.
* N-Acetyl-D-galactosamine => N-Acetyl-D-galactosamine 6-phosphate. N-Acetyl-D-galactosamine + Protein N(pi)-phospho-L-histidine <=> N-Acetyl-D-galactosamine 6-phosphate + Protein histidine (R08366, EC 2.7.1.-). Catalysed by N-acetylgalactosamine PTS system EIIA component: VC03_02195.
* D-Galactosamine => D-Galactosamine 6-phosphate. D-Galactosamine + Protein N(pi)-phospho-L-histidine <=> D-Galactosamine 6-phosphate + Protein histidine (R08367, EC 2.7.1.-). Catalysed by N-acetylgalactosamine PTS system EIIA component: VC03_02195.

Compounds on the reference map, across all species
UDP-glucose; D-Glucose; UDP-N-acetyl-alpha-D-glucosamine; UDP-alpha-D-galactose; D-Fructose 6-phosphate; D-Fructose; GDP-mannose; D-Glucose 1-phosphate; N-Acetyl-D-glucosamine; D-Mannose; UDP-glucuronate; D-Xylose; UDP-D-xylose; D-Glucuronate; UDP-N-acetyl-D-galactosamine; D-Arabinose; L-Arabinose; alpha-D-Glucose; D-Mannose 6-phosphate; GDP-L-fucose; D-Glucosamine; D-Galacturonate; D-Glucosamine 6-phosphate; N-Acetyl-D-glucosamine 6-phosphate; GDP-glucose; alpha-D-Galactose 1-phosphate; Chitin; ADP-glucose; CDP-glucose; UDP-D-galacturonate; D-Mannose 1-phosphate; N-Acetyl-D-mannosamine; alpha-D-Glucose 6-phosphate; Pectin; Chitosan; dTDP-glucose; UDP-L-arabinose; GDP-D-mannuronate; alpha-D-Galactose; L-Fucose; UDP-N-acetylmuramate; N-Acetyl-D-galactosamine; UDP-N-acetyl-D-mannosamine; UDP-apiose; Chitobiose; D-Galactosamine; GDP-L-galactose; 1,4-beta-D-Xylan; Arabinan; N-Acetylmuramate; L-Fucose 1-phosphate; UDP-alpha-D-galactofuranose; alpha-D-Xylose 1-phosphate; beta-L-Arabinose 1-phosphate; 1-Phospho-alpha-D-galacturonate; N-Acetyl-D-mannosamine 6-phosphate; N-Acetyl-alpha-D-glucosamine 1-phosphate; UDP-N-acetyl-3-(1-carboxyvinyl)-D-glucosamine; D-Glucuronate 1-phosphate; D-Glucosaminide; alpha-D-Glucosamine 1-phosphate; N-Acetyl-D-galactosamine 6-phosphate; D-Galactosamine 6-phosphate; UDP-6-sulfoquinovose; GDP-L-gulose; alpha-D-Arabinopyranose 1-phosphate; N-Acetylmuramic acid 6-phosphate; GDP-D-arabinopyranose; N-Acetyl-alpha-D-galactosamine 1-phosphate; UDP-L-arabinofuranose; 1,6-Anhydro-N-acetyl-beta-muramate; N-Acetylmuramic acid alpha-1-phosphate; alpha-D-Galactosamine 1-phosphate

Modules complete in this genome
* UDP-Glc biosynthesis, Glc => UDP-Glc (M00549)
* UDP-GlcNAc biosynthesis, prokaryotes, Fru-6P => UDP-GlcNAc (M00909)
* UDP-MurNAc biosynthesis, Fru-6P => UDP-MurNAc (M00995)

Related pathways
* Glycolysis / Gluconeogenesis; Pentose and glucuronate interconversions; Fructose and mannose metabolism; Galactose metabolism; Ascorbate and aldarate metabolism; Starch and sucrose metabolism; Streptomycin biosynthesis; Biosynthesis of various nucleotide sugars; Peptidoglycan biosynthesis
